Biosynthesis of unsaturated fatty acids - Antarcticirhabdus aurantiaca
KEGG pathway jav01040
Organism: Antarcticirhabdus aurantiaca (Prokaryotes > Bacteria > Alphaproteobacteria > Antarcticirhabdus)
Genes are placed on KEGG's reference pathway by orthology. The organism may not use every step.
Class: Metabolism > Lipid metabolism

Reactions
Palmitoyl-CoA => Hexadecanoic acid. Palmitoyl-CoA + H2O <=> CoA + Hexadecanoic acid (R01274, EC 3.1.2.2, 3.1.2.20, 3.1.2.-). Catalysed by acyl-CoA thioesterase I: OXU80_02155; acyl-CoA thioesterase II: tesB (OXU80_23325).
